A KEGG organism pathway
Organism: Comamonas sediminis (Prokaryotes > Bacteria > Betaproteobacteria > Comamonas)
The steps and any description are KEGG's general ones. This genome's genes are matched to them by orthology.

Reactions
Chloroacetaldehyde => Chloroacetic acid. Chloroacetaldehyde + NAD+ + H2O <=> Chloroacetic acid + NADH + H+ (R05286, EC 1.2.1.3). Catalysed by aldehyde dehydrogenase (NAD+): ACQYWY_04070.
Chloroacetic acid => Glycolate. Chloroacetic acid + H2O <=> Glycolate + Hydrochloric acid (R05287, EC 3.8.1.2, 3.8.1.3). Catalysed by 2-haloacid dehalogenase: ACQYWY_17830; haloacetate dehalogenase: ACQYWY_08520.
trans-3-Chloro-2-propene-1-ol => trans-3-Chloroallyl aldehyde. trans-3-Chloro-2-propene-1-ol + NAD+ <=> trans-3-Chloroallyl aldehyde + NADH + H+ (R05233, EC 1.1.1.1). Catalysed by S-(hydroxymethyl)glutathione dehydrogenase / alcohol dehydrogenase: ACQYWY_11505; alcohol dehydrogenase, propanol-preferring: ACQYWY_02715, ACQYWY_06640.
trans-3-Chloroallyl aldehyde => trans-3-Chloroacrylic acid. trans-3-Chloroallyl aldehyde + H2O <=> trans-3-Chloroacrylic acid + 2 H+ (R05237, EC 1.2.1.3). Catalysed by aldehyde dehydrogenase (NAD+): ACQYWY_04070.
cis-3-Chloro-2-propene-1-ol => cis-3-Chloroallyl aldehyde. cis-3-Chloro-2-propene-1-ol + NAD+ <=> cis-3-Chloroallyl aldehyde + NADH + H+ (R05234, EC 1.1.1.1). Catalysed by S-(hydroxymethyl)glutathione dehydrogenase / alcohol dehydrogenase: ACQYWY_11505; alcohol dehydrogenase, propanol-preferring: ACQYWY_02715, ACQYWY_06640.
cis-3-Chloroallyl aldehyde => cis-3-Chloroacrylic acid. cis-3-Chloroallyl aldehyde + H2O <=> cis-3-Chloroacrylic acid + 2 H+ (R05238, EC 1.2.1.3). Catalysed by aldehyde dehydrogenase (NAD+): ACQYWY_04070.

The pathway described above: Chloroalkane and chloroalkene degradation - Comamonas sediminis
KEGG pathway csen00625
Class: Metabolism > Xenobiotics biodegradation and metabolism
